Organism: Aurantiacibacter gangjinensis JCM 15420, genome GCF_001886695.1 (Alphaproteobacteria); 5 of 7 orthologous groups of one pathway present.

- PncA, Ureidoacrylate amidohydrolase (COG1335; EC 3.5.1.110): BMF35_RS06360 (WP_047007366.1, 227 aa)
- RidA, Enamine deaminase RidA (COG0251; EC 3.5.99.10): BMF35_RS04240 (WP_236781556.1, 151 aa)
- NfnB, Malonic semialdehyde reductase (COG0778; EC 1.1.1.298): BMF35_RS07230 (WP_047005366.1, 197 aa), BMF35_RS09075 (WP_047005660.1, 228 aa)
- YdfG, 3-hydroxy acid dehydrogenase (COG4221; 1.1.1.298;EC 1.1.1.381): BMF35_RS00965 (WP_047006310.1, 271 aa), BMF35_RS00970 (WP_071961145.1, 275 aa), BMF35_RS08505 (WP_047005576.1, 223 aa)
- RutF, NADH-flavin reductase (COG1853; EC 1.5.1.42): BMF35_RS09280 (WP_047005693.1, 170 aa)
Not found in this genome: SsuD (COG2141), UraA (COG2233)

Pathway or system: Pyrimidine degradation.
